Propanoate metabolism - Parasphaerochaeta coccoides
KEGG pathway scc00640
Organism: Parasphaerochaeta coccoides (Prokaryotes > Bacteria > Spirochaetota > Parasphaerochaeta)
The steps and any description are KEGG's general ones. This genome's genes are matched to them by orthology.
Class: Metabolism > Carbohydrate metabolism

## Reactions
  Propanoyl-CoA <=> Propionyladenylate. Propionyladenylate + CoA <=> AMP + Propanoyl-CoA (R00926, EC 6.2.1.1). Catalysed by acetyl-CoA synthetase: Spico_1567.
  Propionyladenylate <=> Propanoate. ATP + Propanoate <=> Diphosphate + Propionyladenylate (R01354, EC 6.2.1.1). Catalysed by acetyl-CoA synthetase: Spico_1567.
  Propanoyl phosphate <=> Propanoyl-CoA. Propanoyl-CoA + Orthophosphate <=> Propanoyl phosphate + CoA (R00921, EC 2.3.1.8). Catalysed by phosphate acetyltransferase: Spico_1011.
  2-Oxobutanoate <=> Propanoyl-CoA. 2-Oxobutanoate + CoA <=> Propanoyl-CoA + Formate (R06987, EC 2.3.1.54). Catalysed by formate C-acetyltransferase: Spico_1550.
  Thiamin diphosphate + 2-Oxobutanoate => 2-(alpha-Hydroxypropyl)thiamine diphosphate. 2-Oxobutanoate + Thiamin diphosphate <=> 2-(alpha-Hydroxypropyl)thiamine diphosphate + CO2 (R10996, EC 1.2.4.4). Catalysed by 2-oxoisovalerate dehydrogenase E1 component: Spico_1292, Spico_1651.
  2-(alpha-Hydroxypropyl)thiamine diphosphate + Enzyme N6-(lipoyl)lysine <=> Enzyme N6-(S-propyldihydrolipoyl)lysine + Thiamin diphosphate (R10997, EC 1.2.4.4). Catalysed by 2-oxoisovalerate dehydrogenase E1 component: Spico_1292, Spico_1651.
  Enzyme N6-(dihydrolipoyl)lysine => Enzyme N6-(lipoyl)lysine. Enzyme N6-(dihydrolipoyl)lysine + NAD+ <=> Enzyme N6-(lipoyl)lysine + NADH + H+ (R07618, EC 1.8.1.4). Catalysed by dihydrolipoyl dehydrogenase: Spico_1652.
  Propanoate <=> Propanoyl phosphate. ATP + Propanoate <=> ADP + Propanoyl phosphate (R01353, EC 2.7.2.1). Catalysed by acetate kinase: Spico_0875.
  Acetyl-CoA => Malonyl-CoA. ATP + Acetyl-CoA + HCO3- <=> ADP + Orthophosphate + Malonyl-CoA (R00742, EC 6.4.1.2). Catalysed by acetyl-CoA carboxylase, biotin carboxylase subunit: biotin carboxylase (Spico_1564); acetyl-CoA carboxylase carboxyl transferase subunit alpha: Spico_1566; acetyl-CoA carboxylase carboxyl transferase subunit beta: Spico_1565; acetyl-CoA carboxylase biotin carboxyl carrier protein: Spico_1563.
  2-Hydroxybutanoic acid <=> 2-Oxobutanoate. 2-Hydroxybutanoic acid + NAD+ <=> 2-Oxobutanoate + NADH + H+ (R01000, EC 1.1.1.27). Catalysed by L-lactate dehydrogenase: Spico_1643.
  (S)-Lactaldehyde <=> Methylglyoxal. (S)-Lactaldehyde + NADP+ <=> Methylglyoxal + NADPH + H+ (R02260, EC 1.1.1.283). Catalysed by methylglyoxal/glyoxal reductase: Spico_1581.
